Pathway: Pyrimidine metabolism - Pseudoleptotrichia goodfellowii
KEGG pathway lgo00240
Organism: Pseudoleptotrichia goodfellowii (Prokaryotes > Bacteria > Fusobacteriota > Pseudoleptotrichia)
Projected from a reference pathway through KEGG orthologs, so not all of it need apply to this organism.
Class: Metabolism > Nucleotide metabolism

De novo pyrimidine biosynthesis, glutamine (+ PRPP) => UMP (module M00051, partly present):
1. L-Glutamine => Carbamoyl phosphate. Reaction R00575. No gene is listed for this step.
2. Carbamoyl phosphate => N-Carbamoyl-L-aspartate. Carbamoyl phosphate + L-Aspartate <=> Orthophosphate + N-Carbamoyl-L-aspartate (R01397, EC 2.1.3.2). Catalysed by aspartate carbamoyltransferase catalytic subunit: JCM16774_1159; aspartate carbamoyltransferase regulatory subunit: pyrI (JCM16774_1160).
3. N-Carbamoyl-L-aspartate <=> (S)-Dihydroorotate. (S)-Dihydroorotate + H2O <=> N-Carbamoyl-L-aspartate (R01993, EC 3.5.2.3). Catalysed by dihydroorotase: JCM16774_1162.
4. (S)-Dihydroorotate <=> Orotate. (S)-Dihydroorotate + Fumarate <=> Orotate + Succinate (R01867, EC 1.3.98.1). Catalysed by dihydroorotate dehydrogenase (fumarate): JCM16774_0141.
5. Orotate + 5-Phospho-alpha-D-ribose 1-diphosphate <=> Orotidine 5'-phosphate. Orotidine 5'-phosphate + Diphosphate <=> Orotate + 5-Phospho-alpha-D-ribose 1-diphosphate (R01870, EC 2.4.2.10). Catalysed by orotate phosphoribosyltransferase: JCM16774_1152.
6. Orotidine 5'-phosphate => UMP. Orotidine 5'-phosphate <=> UMP + CO2 (R00965, EC 4.1.1.23). Catalysed by orotidine-5'-phosphate decarboxylase: JCM16774_1161.

Pyrimidine ribonucleotide biosynthesis, UMP => UDP/UTP,CDP/CTP (module M00052, partly present):
1. UMP <=> UDP. ATP + UMP <=> ADP + UDP (R00158, EC 2.7.4.22). Catalysed by uridylate kinase: JCM16774_0660.
2. UDP <=> UTP. Reaction R00156. No gene is listed for this step.
3. UTP => CTP. ATP + UTP + Ammonia <=> ADP + Orthophosphate + CTP (R00571, EC 6.3.4.2). Catalysed by CTP synthase: pyrG (JCM16774_1094). Alternatively: ATP + UTP + L-Glutamine + H2O <=> ADP + Orthophosphate + CTP + L-Glutamate (R00573, EC 6.3.4.2). Catalysed by CTP synthase: pyrG.
4. CTP <=> CDP. Reaction R00570. No gene is listed for this step.

Pyrimidine deoxyribonucleotide biosynthesis, UDP => dTTP (module M00938, partly present):
1. UDP => dUDP. dUDP + Thioredoxin disulfide + H2O <=> Thioredoxin + UDP (R02018, EC 1.17.4.1). Catalysed by ribonucleoside-diphosphate reductase alpha chain: JCM16774_0999; ribonucleoside-diphosphate reductase beta chain: JCM16774_1004.
2. dUDP <=> dUTP. Reaction R02331. No gene is listed for this step.
3. dUTP => dUMP. Reaction R02100. No gene is listed for this step.
4. dUMP => dTMP. dUMP + 5,10-Methylenetetrahydrofolate <=> Dihydrofolate + dTMP (R02101, EC 2.1.1.45). Catalysed by thymidylate synthase: JCM16774_1588.
5. dTMP => dTDP. ATP + dTMP <=> ADP + dTDP (R02094, EC 2.7.4.9). Catalysed by dTMP kinase: JCM16774_1729.
6. dTDP <=> dTTP. Reaction R02093. No gene is listed for this step.

Further reactions:
  5,6-Dihydrouracil <=> 3-Ureidopropionate. 5,6-Dihydrouracil + H2O <=> 3-Ureidopropionate (R02269, EC 3.5.2.2). Catalysed by dihydropyrimidinase: hydA (JCM16774_0586).
  (R)-5,6-Dihydrothymine <=> (R)-3-Ureidoisobutyrate. (R)-5,6-Dihydrothymine + H2O <=> (R)-3-Ureidoisobutyrate (R03055, EC 3.5.2.2). Catalysed by dihydropyrimidinase: hydA.
  3-Oxopropanoate => 3-Hydroxypropanoate. 3-Hydroxypropanoate + NADP+ <=> 3-Oxopropanoate + NADPH + H+ (R09289, EC 1.1.1.-). Catalysed by 3-hydroxy acid dehydrogenase / malonic semialdehyde reductase: JCM16774_1198.
  Uracil => UMP. UMP + Diphosphate <=> Uracil + 5-Phospho-alpha-D-ribose 1-diphosphate (R00966, EC 2.4.2.9). Catalysed by uracil phosphoribosyltransferase: JCM16774_2043.
  UMP => Uridine. UMP + H2O <=> Uridine + Orthophosphate (R00963, EC 3.1.3.5). Catalysed by 5'-nucleotidase / UDP-sugar diphosphatase: JCM16774_0088.
  Uridine => UMP. ATP + Uridine <=> ADP + UMP (R00964, EC 2.7.1.48). Catalysed by uridine kinase: JCM16774_1872.
  Uracil <=> Pseudouridine 5'-phosphate. Uracil + D-Ribose 5-phosphate <=> Pseudouridine 5'-phosphate + H2O (R01055, EC 4.2.1.70). Catalysed by pseudouridylate synthase: JCM16774_0792.
  Uridine => UMP. UTP + Uridine <=> UDP + UMP (R00967). Catalysed by uridine kinase: JCM16774_1872.
  Uridine => UMP. GTP + Uridine <=> GDP + UMP (R00968, EC 2.7.1.48). Catalysed by uridine kinase: JCM16774_1872.
  Uridine => UMP. ITP + Uridine <=> IDP + UMP (R00970). Catalysed by uridine kinase: JCM16774_1872.
  Uridine <=> Uracil. Uridine + Orthophosphate <=> Uracil + alpha-D-Ribose 1-phosphate (R01876, EC 2.4.2.2, 2.4.2.3). Catalysed by pyrimidine-nucleoside phosphorylase: JCM16774_1364; uridine phosphorylase: JCM16774_0237.
  Uridine => UMP. dGTP + Uridine <=> dGDP + UMP (R01880). Catalysed by uridine kinase: JCM16774_1872.
  Uridine => UMP. dTTP + Uridine <=> dTDP + UMP (R02097). Catalysed by uridine kinase: JCM16774_1872.
  Uridine => UMP. dCTP + Uridine <=> dCDP + UMP (R02327). Catalysed by uridine kinase: JCM16774_1872.
  Uridine => UMP. dUTP + Uridine <=> dUDP + UMP (R02332). Catalysed by uridine kinase: JCM16774_1872.
  dUMP => dUDP. ATP + dUMP <=> ADP + dUDP (R02098, EC 2.7.4.9). Catalysed by dTMP kinase: JCM16774_1729.
  dUMP => Deoxyuridine. dUMP + H2O <=> Deoxyuridine + Orthophosphate (R02102, EC 3.1.3.5). Catalysed by 5'-nucleotidase / UDP-sugar diphosphatase: JCM16774_0088.
  Deoxyuridine => dUMP. ATP + Deoxyuridine <=> ADP + dUMP (R02099, EC 2.7.1.21). Catalysed by thymidine kinase: JCM16774_1178.
  Deoxyuridine <=> Uracil. Deoxyuridine + Orthophosphate <=> Uracil + 2-Deoxy-D-ribose 1-phosphate (R02484, EC 2.4.2.2, 2.4.2.3). Catalysed by pyrimidine-nucleoside phosphorylase: JCM16774_1364; uridine phosphorylase: JCM16774_0237.
  dTMP => Thymidine. dTMP + H2O <=> Thymidine + Orthophosphate (R01569, EC 3.1.3.5). Catalysed by 5'-nucleotidase / UDP-sugar diphosphatase: JCM16774_0088.
  Thymidine => dTMP. ATP + Thymidine <=> ADP + dTMP (R01567, EC 2.7.1.21). Catalysed by thymidine kinase: JCM16774_1178.
  Thymidine <=> Thymine + 2-Deoxy-D-ribose 1-phosphate. Thymidine + Orthophosphate <=> Thymine + 2-Deoxy-D-ribose 1-phosphate (R01570, EC 2.4.2.2). Catalysed by pyrimidine-nucleoside phosphorylase: JCM16774_1364.
  UTP => dUTP. UTP + Formate <=> dUTP + CO2 + H2O (R11635, EC 1.1.98.6). Catalysed by ribonucleoside-triphosphate reductase (formate): JCM16774_0156.
  Cytosine <=> Cytidine. Cytidine + Orthophosphate <=> Cytosine + alpha-D-Ribose 1-phosphate (R02296, EC 2.4.2.2). Catalysed by pyrimidine-nucleoside phosphorylase: JCM16774_1364.
  Cytidine => CMP. ATP + Cytidine <=> ADP + CMP (R00513, EC 2.7.1.48). Catalysed by uridine kinase: JCM16774_1872.
  CMP => Cytidine. CMP + H2O <=> Cytidine + Orthophosphate (R00511, EC 3.1.3.5). Catalysed by 5'-nucleotidase / UDP-sugar diphosphatase: JCM16774_0088.
  Cytidine => CMP. UTP + Cytidine <=> UDP + CMP (R00516). Catalysed by uridine kinase: JCM16774_1872.
  CMP <=> CDP. ATP + CMP <=> ADP + CDP (R00512, EC 2.7.4.25). Catalysed by CMP/dCMP kinase: JCM16774_1575.
  CDP => dCDP. dCDP + Thioredoxin disulfide + H2O <=> Thioredoxin + CDP (R02024, EC 1.17.4.1). Catalysed by ribonucleoside-diphosphate reductase alpha chain: JCM16774_0999; ribonucleoside-diphosphate reductase beta chain: JCM16774_1004.
  dCMP => dUMP. dCMP + H2O <=> dUMP + Ammonia (R01663, EC 3.5.4.12). Catalysed by dCMP deaminase: JCM16774_1804.
  dCMP => Deoxycytidine. dCMP + H2O <=> Deoxycytidine + Orthophosphate (R01664, EC 3.1.3.5). Catalysed by 5'-nucleotidase / UDP-sugar diphosphatase: JCM16774_0088.
  dCMP <=> dCDP. ATP + dCMP <=> ADP + dCDP (R01665, EC 2.7.4.25). Catalysed by CMP/dCMP kinase: JCM16774_1575.
  Deoxycytidine => Deoxyuridine. Deoxycytidine + H2O <=> Deoxyuridine + Ammonia (R02485, EC 3.5.4.5). Catalysed by cytidine deaminase: JCM16774_1356.
  Cytidine => CMP. GTP + Cytidine <=> GDP + CMP (R00517, EC 2.7.1.48). Catalysed by uridine kinase: JCM16774_1872.
  Cytidine => CMP. dATP + Cytidine <=> dADP + CMP (R01548). Catalysed by uridine kinase: JCM16774_1872.
  Cytidine => Uridine. Cytidine + H2O <=> Uridine + Ammonia (R01878, EC 3.5.4.5). Catalysed by cytidine deaminase: JCM16774_1356.
  Cytidine => CMP. dGTP + Cytidine <=> dGDP + CMP (R02091). Catalysed by uridine kinase: JCM16774_1872.
  Cytidine => CMP. dCTP + Cytidine <=> dCDP + CMP (R02371). Catalysed by uridine kinase: JCM16774_1872.
  Cytidine => CMP. dUTP + Cytidine <=> dUDP + CMP (R02372). Catalysed by uridine kinase: JCM16774_1872.
  CTP => dCTP. CTP + Formate <=> dCTP + CO2 + H2O (R11636, EC 1.1.98.6). Catalysed by ribonucleoside-triphosphate reductase (formate): JCM16774_0156.
  Pseudouridine => Pseudouridine 5'-phosphate. ATP + Pseudouridine <=> ADP + Pseudouridine 5'-phosphate (R03315, EC 2.7.1.83). Catalysed by pseudouridine kinase: JCM16774_0793.
  2',3'-Cyclic UMP => 3'-UMP. 2',3'-Cyclic UMP + H2O <=> 3'-UMP (R03538, EC 3.1.4.16). Catalysed by 2',3'-cyclic-nucleotide 2'-phosphodiesterase: JCM16774_1577.
  2',3'-Cyclic CMP => 3'-CMP. 2',3'-Cyclic CMP + H2O <=> 3'-CMP (R03929, EC 3.1.4.16). Catalysed by 2',3'-cyclic-nucleotide 2'-phosphodiesterase: JCM16774_1577.
